Glycine, serine and threonine metabolism in Pseudomonas knackmussii B13
Subsystem of KBase model GCF_000689415.1, a genome-scale metabolic model of Pseudomonas knackmussii B13. It holds 26 reactions and 51 genes.
The model file names no subsystems; reactions are grouped by the subsystem or pathway that their identifiers have in BiGG, VMH, KEGG or MetaCyc, so a group may be only a fragment of its pathway.

1. ATP:L-aspartate 4-phosphotransferase (rxn00337_c0), EC 2.7.2.4
   ATP + L-Aspartate <=> ADP + 4-Phospho-L-aspartate  (cytosol)
   Genes: PKB_RS07900
   KEGG R00480

2. L-Aspartate-4-semialdehyde:NADP+ oxidoreductase (phosphorylating) (rxn01643_c0), EC 1.2.1.11
   NADPH + H+ + 4-Phospho-L-aspartate => NADP + Phosphate + L-Aspartate4-semialdehyde  (cytosol)
   Genes: PKB_RS19100
   KEGG R02291

3. L-Homoserine:NAD+ oxidoreductase (rxn01301_c0), EC 1.1.1.3
   NAD + L-Homoserine <=> NADH + H+ + L-Aspartate4-semialdehyde  (cytosol)
   Genes: PKB_RS05440 and PKB_RS11130
   KEGG R01773

4. L-Homoserine:NADP+ oxidoreductase (rxn01302_c0), EC 1.1.1.3
   NADP + L-Homoserine <=> NADPH + H+ + L-Aspartate4-semialdehyde  (cytosol)
   Genes: PKB_RS05440 and PKB_RS11130
   KEGG R01775

5. ATP:(R)-glycerate 3-phosphotransferase (rxn01102_c0), EC 2.7.1.31
   ATP + Glycerate <=> ADP + H+ + 3-Phosphoglycerate  (cytosol)
   Genes: PKB_RS08820 or (PKB_RS06815 and PKB_RS07310)
   KEGG R01514

6. 3-Phospho-D-glycerate:NAD+ 2-oxidoreductase (rxn01101_c0), EC 1.1.1.95
   NAD + 3-Phosphoglycerate <=> NADH + H+ + 3-Phosphonooxypyruvate  (cytosol)
   Genes: PKB_RS27460 and PKB_RS19955 and PKB_RS20960
   KEGG R01513

7. 3-Phosphoserine:2-oxoglutarate aminotransferase (rxn02914_c0), EC 2.6.1.52
   2-Oxoglutarate + phosphoserine <=> L-Glutamate + 3-Phosphonooxypyruvate  (cytosol)
   Genes: PKB_RS19270
   KEGG R04173

8. Sarcosine:oxygen oxidoreductase (demethylating) (rxn00433_c0), EC 1.5.3.1
   H2O + O2 + Sarcosine => H2O2 + Glycine + Formaldehyde  (cytosol)
   Genes: PKB_RS00920 and PKB_RS04900 and PKB_RS00910
   KEGG R00610

9. 5,10-Methylenetetrahydrofolate:glycine hydroxymethyltransferase (rxn00692_c0), EC 2.1.2.1
   H2O + Glycine + 5-10-Methylenetetrahydrofolate <=> L-Serine + Tetrahydrofolate  (cytosol)
   Genes: PKB_RS11485 and PKB_RS00925 and PKB_RS23740
   KEGG R00945

10. L-serine ammonia-lyase (rxn00165_c0), EC 4.2.1.13, 4.3.1.17, 4.3.1.19
   L-Serine => NH3 + Pyruvate  (cytosol)
   Genes: PKB_RS11480 and PKB_RS00980 and PKB_RS17225
   KEGG R00220

11. L-serine hydro-lyase [adding 1-C-(indol-3-yl)glycerol 3-phosphate; L-tryptophan and glyceraldehyde-3-phosphate-forming] (rxn01964_c0), EC 4.2.1.20
   L-Serine + Indoleglycerol phosphate => H2O + L-Tryptophan + Glyceraldehyde3-phosphate  (cytosol)
   Genes: PKB_RS00175 and PKB_RS00170
   KEGG R02722

12. S-aminomethyldihydrolipoylprotein:(6S)-tetrahydrofolate aminomethyltransferase (ammonia-forming) (rxn06600_c0), EC 2.1.2.10
   Tetrahydrofolate + S-Aminomethyldihydrolipoylprotein => NH3 + 5-10-Methylenetetrahydrofolate + Dihydrolipolprotein  (cytosol)
   Genes: PKB_RS06640 and PKB_RS06650 and PKB_RS01755 and PKB_RS01760 and PKB_RS11495 and PKB_RS11475
   KEGG R04125

13. dihydrolipoylprotein:NAD+ oxidoreductase (rxn06493_c0), EC 1.8.1.4
   NAD + Dihydrolipolprotein <=> NADH + H+ + Lipoylprotein  (cytosol)
   Genes: (PKB_RS01765 and PKB_RS11490 and PKB_RS06640 and PKB_RS01760 and PKB_RS06645 and PKB_RS11495) or (PKB_RS11495 and PKB_RS01760 and PKB_RS06640)
   KEGG R03815

14. glycine:lipoylprotein oxidoreductase (decarboxylating and acceptor-aminomethylating) (rxn06377_c0), EC 1.4.4.2
   Glycine + H+ + Lipoylprotein => CO2 + S-Aminomethyldihydrolipoylprotein  (cytosol)
   Genes: PKB_RS11490 and PKB_RS06645 and PKB_RS01765
   KEGG R03425

15. glycine:oxygen oxidoreductase (deaminating) (rxn00269_c0), EC 1.4.3.19, 1.4.3.2, 1.4.3.3
   H2O + O2 + Glycine => NH3 + H2O2 + Glyoxalate  (cytosol)
   Genes: PKB_RS23570
   KEGG R00366

16. L-threonine acetaldehyde-lyase (glycine-forming) (rxn00541_c0), EC 4.1.2.5
   L-Threonine <=> Glycine + Acetaldehyde  (cytosol)
   Genes: PKB_RS00990 and PKB_RS07890
   KEGG R00751

17. D-Glycerate:NADP+ 2-oxidoreductase (rxn01013_c0), EC 1.1.1.79, 1.1.1.81
   NADP + Glycerate <=> NADPH + H+ + Hydroxypyruvate  (cytosol)
   Genes: PKB_RS04685
   KEGG R01392

18. D-Glycerate:NAD+ 2-oxidoreductase (rxn01011_c0), EC 1.1.1.26, 1.1.1.29, 1.1.1.81
   NAD + Glycerate <=> NADH + H+ + Hydroxypyruvate  (cytosol)
   Genes: PKB_RS04685
   KEGG R01388

19. ATP:L-homoserine O-phosphotransferase (rxn01300_c0), EC 2.7.1.39
   ATP + L-Homoserine <=> ADP + H+ + O-Phospho-L-homoserine  (cytosol)
   Genes: PKB_RS01060 and PKB_RS09550 and PKB_RS13175
   KEGG R01771

20. O-phospho-L-homoserine phosphate-lyase (adding water;L-threonine-forming) (rxn01069_c0), EC 4.2.3.1, 4.2.99.2
   H2O + O-Phospho-L-homoserine => Phosphate + L-Threonine  (cytosol)
   Genes: PKB_RS11120 and PKB_RS05445
   KEGG R01466

21. L-threonine ammonia-lyase (2-oxobutanoate-forming) (rxn00737_c0), EC 4.3.1.19
   L-Threonine => NH3 + 2-Oxobutyrate  (cytosol)
   Genes: PKB_RS27385 and PKB_RS13050
   KEGG R00996

22. O-phospho-L-serine phosphohydrolase (rxn00420_c0), EC 3.1.3.3
   H2O + phosphoserine => Phosphate + L-Serine  (cytosol)
   Genes: PKB_RS27730 and PKB_RS20390 and PKB_RS09550 and PKB_RS25975 and PKB_RS27370
   KEGG R00582

23. L-cystathionine cysteine-lyase (deaminating; 2-oxobutanoate-forming) (rxn00742_c0), EC 4.4.1.1
   H2O + Cystathionine => NH3 + L-Cysteine + 2-Oxobutyrate  (cytosol)
   Genes: PKB_RS02070
   KEGG R01001

24. choline dehydrogenase (rxn10770_c0), EC 1.1.1.1
   NAD + Choline <=> NADH + H+ + Betaine aldehyde  (cytosol)
   Genes: PKB_RS28450 and PKB_RS28115 and PKB_RS11525
   KEGG R08557

25. p-cumic alcohol:NAD+ oxidoreductase (rxn01867_c0), EC 1.2.1.8
   H2O + NAD + Betaine aldehyde => NADH + 2 H+ + BET  (cytosol)
   Genes: PKB_RS28120
   KEGG R02565

26. p-Cumic alcohol:NADP+ oxidoreductase (rxn01868_c0), EC 1.2.1.8
   H2O + NADP + Betaine aldehyde => NADPH + 2 H+ + BET  (cytosol)
   Genes: PKB_RS28120
   KEGG R02566